Pantothenate and CoA biosynthesis in unclassified Lachnoclostridium (metagenomic species pangenome msp_0233)
Subsystem of Gut microbiome atlas model msp_0233, a genome-scale metabolic model of unclassified Lachnoclostridium (metagenomic species pangenome msp_0233). It holds 13 reactions.
The model file names no subsystems; reactions are grouped by the subsystem or pathway that their identifiers have in BiGG, VMH, KEGG or MetaCyc, so a group may be only a fragment of its pathway.

- 2 Pyruvate + H+ → CO2 + ALCTT in the cytosol. 2-Acetolactate pyruvate-lyase (carboxylating) (EC 2.2.1.6, 4.1.3.18), no gene assigned.
- NADPH + H+ + ALCTT → NADP + 2,3-Dihydroxy-isovalerate in the cytosol. 2,3-Dihydroxy-3-methylbutanoate:NADP+ oxidoreductase (isomerizing) (EC 1.1.1.86), no gene assigned.
- 2,3-Dihydroxy-isovalerate → H2O + 3-Methyl-2-oxobutanoate in the cytosol. 2,3-Dihydroxy-3-methylbutanoate hydro-lyase (EC 4.2.1.9), no gene assigned.
- NADPH + H+ + 2-Dehydropantoate → NADP + Pantoate in the cytosol. (R)-Pantoate:NADP+ 2-oxidoreductase (EC 1.1.1.169), no gene assigned.
- ATP + Pantetheine → ADP + Phosphopantetheine in the cytosol. ATP:pantothenate 4'-phosphotransferase (EC 2.7.1.33, 2.7.1.34), no gene assigned.
- ATP + Phosphopantetheine ⇌ PPi + Dephospho-CoA in the cytosol. ATP:pantetheine-4'-phosphate adenylyltransferase (EC 2.7.7.3), no gene assigned.
- ATP + Dephospho-CoA → ADP + CoA in the cytosol. ATP:dephospho-CoA 3'-phosphotransferase (EC 2.7.1.24), no gene assigned.
- H2O + Dephospho-CoA → AMP + Phosphopantetheine in the cytosol. Dephospho-CoA nucleotidohydrolase (EC 3.6.1.9), no gene assigned.
- ATP + N-Pantothenoylcysteine ⇌ ADP + (R)-4'-Phosphopantothenoyl-L-cysteine in the cytosol. ATP:pantothenate 4'-phosphotransferase (EC 2.7.1.33), no gene assigned.
- H+ + (R)-4'-Phosphopantothenoyl-L-cysteine → CO2 + Phosphopantetheine in the cytosol. N-[(R)-4'-Phosphopantothenoyl]-L-cysteine carboxy-lyase (EC 4.1.1.36), no gene assigned.
- CoA + apo-ACP → Adenosine 3-5-bisphosphate + ACP in the cytosol. CoA:apo-[acyl-carrier-protein] pantetheinephosphotransferase (EC 2.7.8.7), no gene assigned.
- ATP + PAN → ADP + 4-phosphopantothenate in the cytosol. ATP:pantothenate 4'-phosphotransferase (EC 2.7.1.33), no gene assigned.
- CTP + L-Cysteine + 4-phosphopantothenate → PPi + CMP + (R)-4'-Phosphopantothenoyl-L-cysteine in the cytosol. phosphopantothenate-cysteine ligase (EC 6.3.2.5), no gene assigned.